Pathway: Biotin metabolism - Dialister sp. UW_FK_DIAL1_1
KEGG pathway diu00780
Organism: Dialister sp. UW_FK_DIAL1_1 (Prokaryotes > Bacteria > other Bacillota > Dialister)
Derived from the reference map by orthology, which does not show that the pathway is active here.
Only part of this genome's gene assignments is listed here.
Class: Metabolism > Metabolism of cofactors and vitamins

Biotin (vitamin H or vitamin B7) is the essential cofactor of biotin-dependent carboxylases, such as pyruvate carboxylase and acetyl-CoA carboxylase. Mammals cannot synthesize biotin, while in bacteria, fungi, and plants it is synthesized from pimelate thioester through different pathways. In E. coli and many organisms, pimelate thioester is derived from malonyl-ACP. The pathway starts with the methylation to malonyl-ACP methyl ester, followed by the fatty acid chain elongation cycle to form pimeloyl-ACP methyl ester, which is then demethylated to form pimeloyl-ACP. Pimeloyl-ACP is converted to biotin through the final four steps in the biotin bicyclic ring assembly, which are conserved among biotin-producing organisms. In B. subtilis, biotin is derived from pimeloyl-ACP formed by oxidative cleavage of long-chain acyl-ACPs. Some bacteria synthesize biotin from pimeloyl-CoA derived from pimelate. Biotin is covalently attached to biotin-dependent carboxylase by biotin protein ligase, also known as holocarboxylase synthase in mammals, to form an active holocarboxylase. After degradation of the biotinylated carboxylase into biocytin, it is further degraded by biotinidase to release free biotin, which is recycled in holocarboxylase synthesis. Biotin is catabolized by beta-oxidation of the valeric acid side chain or oxidation of sulfur in the heterocyclic ring.

## Biotin biosynthesis, BioW pathway, pimelate => pimeloyl-CoA => biotin (module M00577, partly present)
Step 1: Pimelate => Pimeloyl-CoA. ATP + Pimelate + CoA <=> AMP + Diphosphate + Pimeloyl-CoA (R03209, EC 6.2.1.14). Catalysed by 6-carboxyhexanoate--CoA ligase: bioW (ACFWUL_10855).
Step 2: Pimeloyl-CoA => 8-Amino-7-oxononanoate. Reaction R03210.
Step 3: 8-Amino-7-oxononanoate => 7,8-Diaminononanoate. S-Adenosyl-L-methionine + 8-Amino-7-oxononanoate <=> S-Adenosyl-4-methylthio-2-oxobutanoate + 7,8-Diaminononanoate (R03231, EC 2.6.1.62). Catalysed by adenosylmethionine---8-amino-7-oxononanoate aminotransferase: bioA (ACFWUL_09335).
Step 4: 7,8-Diaminononanoate => Dethiobiotin. ATP + 7,8-Diaminononanoate + CO2 <=> ADP + Orthophosphate + Dethiobiotin (R03182, EC 6.3.3.3). Catalysed by dethiobiotin synthetase: bioD (ACFWUL_09340).
Step 5: Dethiobiotin => Biotin. Dethiobiotin + Sulfur donor + 2 S-Adenosyl-L-methionine + 2 e- + 2 H+ <=> Biotin + 2 L-Methionine + 2 5'-Deoxyadenosine (R01078, EC 2.8.1.6). Catalysed by biotin synthase: bioB (ACFWUL_11870), bioB (ACFWUL_11875), bioB (ACFWUL_11880).

## Further reactions
  Malonyl-[acp] methyl ester => 3-Ketoglutaryl-[acp] methyl ester. Malonyl-[acp] methyl ester + Malonyl-[acyl-carrier protein] <=> 3-Ketoglutaryl-[acp] methyl ester + CO2 + Acyl-carrier protein (R10115, EC 2.3.1.179). Catalysed by 3-oxoacyl-[acyl-carrier-protein] synthase II: fabF (ACFWUL_03940).
  Glutaryl-[acp] methyl ester => 3-Ketopimeloyl-[acp] methyl ester. Glutaryl-[acp] methyl ester + Malonyl-[acyl-carrier protein] <=> 3-Ketopimeloyl-[acp] methyl ester + CO2 + Acyl-carrier protein (R10119, EC 2.3.1.179). Catalysed by 3-oxoacyl-[acyl-carrier-protein] synthase II: fabF.
  8-Amino-7-(carboxyamino)nonanoate => Dethiobiotin. 8-Amino-7-(carboxyamino)nonanoate + ATP <=> Dethiobiotin + ADP + Orthophosphate (R12934, EC 6.3.3.3). Catalysed by dethiobiotin synthetase: bioD.
  Biotin => Biotinyl-5'-AMP. ATP + Biotin <=> Diphosphate + Biotinyl-5'-AMP (R01074, EC 6.3.4.15). Catalysed by BirA family transcriptional regulator, biotin operon repressor / biotin---[acetyl-CoA-carboxylase] ligase: birA (ACFWUL_06925).
  Biotinyl-5'-AMP => Holo-[carboxylase]. Biotinyl-5'-AMP + Apo-[carboxylase] <=> AMP + Holo-[carboxylase] (R05145, EC 6.3.4.15). Catalysed by BirA family transcriptional regulator, biotin operon repressor / biotin---[acetyl-CoA-carboxylase] ligase: birA.
